One subsystem of Gut microbiome atlas model msp_1296c, a genome-scale metabolic model of unclassified Ruminococcaceae (metagenomic species pangenome msp_1296c): 3 reactions.
The model file names no subsystems; reactions are grouped by the subsystem or pathway that their identifiers have in BiGG, VMH, KEGG or MetaCyc, so a group may be only a fragment of its pathway.

reaction | equation | compartment | EC | gene rule | PMID
dTDP-4-amino-4,6-dideoxy-D-glucose:2-oxoglutarate aminotransferase | 2-Oxoglutarate + dTDP-4-amino-4,6-dideoxy-D-glucose → L-Glutamate + dTDP-4-oxo-6-deoxy-D-glucose | cytosol | 2.6.1.33 | - | -
rxn04285 | 2-Oxoglutarate + dTDP-3-amino-3,6-dideoxy-D-glucose → L-Glutamate + dTDP-3-oxo-6-deoxy-D-glucose | cytosol | 2.6.1.89 | - | -
rxn04288 | 2-Oxoglutarate + dTDP-3-amino-3,4,6-trideoxy-D-glucose → L-Glutamate + dTDP-3-oxo-4,6-dideoxy-D-glucose | cytosol | 2.6.1.- | - | -

Subsystem: Polyketide sugar unit biosynthesis